Regulon: AT1G35560 targets
Species: Arabidopsis thaliana
Database: PlantRegMap
Family: TCP
Product: TCP family transcription factor
Method: promoter motif matches that lie in conserved elements or pass the FunTFBS conservation filter

Targets with a functional binding site (FunTFBS) (67):
ATSIK BON1 CLE45 AT5G57580 LBD4 AT1G69000 BIM2 AT4G36245 BGAL1 AT5G52330 AT1G07885 AT3G60647 TOC120 AT1G73110 AT2G02660 SFC IQD28 AT4G29310 MYB118 AT1G76460 CAT8 HA2 AT5G56260 LBD41 CYCA1;2
GRF9 AT5G14230 HLL RBP47B CYP86C3 MYA1 AT5G67455 FLA17 AT3G06070 AT5G40700 CDKD1;1 AT5G65470 AT1G04990 AT5G64590 TPK4 ERS2 AT3G17850 AT1G24160 WIP3 MGP3 AT3G24840 GLY3 AT1G20880 PTAC16 RAV1
PLDALPHA1 ETL1 AT5G57885 SBPASE APX1 AT1G36990 AT5G27920 POL AT2G41780 AT3G17020 AT5G18590 EXO70A2 ESE3 AT3G55795 KT1 ATMG00780 AT2G23650

Targets with a motif in a conserved element (269):
CESA6, AT5G24810, TMAC2, ATMG00750, AT2G39805, AT2G07689, RANGAP1, AT5G63145, AT4G22785, PLS, AT1G22065, NPY5, MRL1, ATIM, AT1G56220, AT3G01472, AT5G44320, ATMG00100, AT2G43310, BTI2, RBE, AT1G33700, AT5G58110, AT1G48280, CCoAOMT1,
VHP2;2, AT2G31560, AT3G21140, AT1G60080, NDA1, AT2G46380, PnsL4, POM1, CESA2, ATAF1, HB6, AAH, Toc90, AT4G25070, AT3G56370, AT1G12990, atpB, SUS2, AT5G09770, GolS2, AT5G14690, AT5G21020, LAC16, PnsB1, NEK4,
AT3G55735, AT5G59020, AT1G67450, AT5G60700, AT4G16500, FER1, PFI, NAC3, AT5G54865, AT2G46890, SNRK2.7, RBL14, AT1G15800, VEL1, LCB1, AT1G10417, AT2G35880, SWI3A, AT1G42120, ADC2, AT5G57000, AT1G15970, AT2G43300, AT1G33420, DDF1,
AT3G01310, MAP65-1, AT5G02160, AT1G05136, ATCG01200, AT1G02660, AT3G07690, IAA10, HSFA2, NAC044, MLP423, AT4G38215, HB-1, AT1G44830, FAD2, STO, SCPL49, AT5G38300, KAK, AT2G47370, AT5G08565, EYE, NET3A, TPR2, RABA4D,
YUC8, AT5G66290, AT2G38500, AT2G23020, COL9, NUDT16, AT1G71210, AT1G01730, GAUT15, AT1G20890, AT2G29654, AT5G13917, NEF1, WRKY11, HOS1, AT4G23420, EBS1, PHO1;H1, AT3G56250, AT2G40700, AT1G77040, RHD3, AT4G34840, ZFN2, IQD1,
AT5G66240, AT5G41265, AT3G01400, AT2G07599, ATPMEPCRB, VMA10, ATMG00030, ATTPPA, Fes1C, ROP10, AT3G12685, TCP11, AT5G41675, Tic62, AT1G63640, BON2, AGP22, AT1G25520, NPSN11, AT4G27870, SBH2, GC6, AT-HSFB2B, XLG1, MIR166a,
AT5G57410, AT3G12170, AT3G18060, AT4G35880, PUP10, AT3G08762, ABCI4, MIPS1, AT5G53500, AT5G63150, AT1G03106, BT5, GAMMA CAL1, AT4G32030, AT1G10280, AT3G63380, ftsh4, RHA2B, AT1G49310, AT1G15740, AT1G62301, AT1G75070, AT3G63270, IDD14, AT1G16790,
AT5G61997, AT3G56320, AT5G55530, EDR1, AT2G47380, AT2G23985, AT5G40250, AT2G44730, AT2G41890, TUA5, IAA5, AT5G63500, GID1B, ATCG00930, AT4G14200, AT1G01725, ARK2, ASE2, UMAMIT4, RPK1, GH3.9, AT3G56290, ASL9, AT1G19490, AT5G16200,
AT4G29090, RBP47A, MYBL2, AT1G06002, AT2G25260, PERK15, emb1688, AT5G24610, atp6-2, AT3G56330, GGT1, AT2G07754, EXO70H4, PKP-BETA1, AT2G45685, AT2G40430, TIR1, SYN4, AT5G51440, BES1, ZAP1, KIPK, ARO3, PORA, DAC,
AT1G68180, AT5G41680, AT4G39985, MAP65-2, AT5G06980, CYCP1;1, AAC3, SBE2.2, SNRK2.4, AT2G07669, PPa5, ATMG00020, KUP3, GID1A, SRF3, SCE1, AT5G55140, TIP1;3, AT3G10415, AT5G56460, AT2G29670, HSFA3, CES, AT5G52970, AT4G26770,
ORA59, TRM82, AT5G41270, PDX1.2, AT3G28193, VIIIB, CNGC6, CIA2, AT1G05860, EDS16, CER1, AT5G51910, ACP4, CRN, NAS4, AT3G05510, DFD, AT4G27380, AT5G41670
